Organism: Alkalicoccus daliensis. Proteins placed by automatic annotation (unreviewed entries).

Sub-pathway: acetyl-CoA from acetate
Step 1 of 2: acetate kinase (EC 2.7.2.1). Genes: ackA (SAMN04488053_10233, A0A1H0CBI9)
  acetate + ATP = acetyl phosphate + ADP [RHEA:11352]

Pathway: acetyl-CoA biosynthesis (metabolic intermediate biosynthesis) in Alkalicoccus daliensis.
